One subsystem of 1823756.4 (emmamglass/ProbioticsAndWomensHealth), a genome-scale metabolic model of Peptidiphaga gingivicola: 3 reactions and 5 genes.
The model file names no subsystems; reactions are grouped by the subsystem or pathway that their identifiers have in BiGG, VMH, KEGG or MetaCyc, so a group may be only a fragment of its pathway.
The model names genes by KEGG entries, such as bln:Blon_2334. These are probably homologs, not this organism's own genes.

reaction | equation | compartment | EC | gene rule | PMID
R06099 | LacCer + H2O <-> alpha-D-Galactose + Glucocerebroside | cytosol | 3.2.1.23 | bln:Blon_2334 or tte:TTE0061 | -
Sulfatide sulfohydrolase | Sulfatide + H2O <-> Sulfate + H+ + Cerebroside | cytosol | 3.1.6.1, 3.1.6.8 | vir:X953_15095 | -
Acylneuraminyl hydrolase | Cerebroside + 5-acetamido-3,5-dideoxy-D-glycero-beta-D-galacto-non-2-ulopyranosonate <-> GM4 + H2O | cytosol | 3.2.1.18 | tbw:NCTC13354_01448 or erm:EYR00_12930 | -

Subsystem: Sphingolipid metabolism